Pathway: Retrograde endocannabinoid signaling - Neomonachus schauinslandi (Hawaiian monk seal)
KEGG pathway nsu04723
Organism: Neomonachus schauinslandi (Hawaiian monk seal) (Eukaryotes > Animals > Mammals > Carnivora)
Genes are placed on KEGG's reference pathway by orthology. The organism may not use every step.
Class: Organismal Systems > Nervous system

Interactions and regulation (reference wiring, genes placed by orthology)
- Key: -> activation, -| inhibition, => induced expression, =| repressed expression, --- binding, -+- dissociation, ..> indirect effect, -/- lost interaction, ... state change.
- L-Glutamate -> GRIA1 group (GRIA1, GRIA2, GRIA3, GRIA4); GRM1/GRM5
- GRM1/GRM5 -> 110579709 [GNAQ]
- 110579709 [GNAQ] -> PLCB3 group (PLCB3, PLCB1, PLCB4, PLCB2)
- PLCB3 group -> Diacylglycerol
- Diacylglycerol -> PRKCA/PRKCB/PRKCG
- D-myo-Inositol 1,4,5-trisphosphate -> ITPR1/ITPR2/ITPR3
- Calcium cation -> PRKCA/PRKCB/PRKCG
- 2-Arachidonoylglycerol -> CNR1
- CNR1 -> GNAI2 group (GNAI2, GNAI1, GNAI3, GNAO1, GNB1, GNB2, GNB3, GNB4, GNB5, GNG2, GNG3, GNG4, GNG5, GNG7, GNG8, GNG10, GNG11, GNG12, GNGT1, GNGT2, 110575312 [GNG5], 110590844 [GNG5], 110582181 [GNG10], 110588574 [GNG10], 110583870 [GNG11], 110587626 [GNG12], 110588681 [GNG12], 110588033 [GNG13], 123323680 [GNG13])
- GNAI2 group -> KCNJ3 group (KCNJ3, KCNJ6, KCNJ9, KCNJ5); MAPK1 group (MAPK1, MAPK3, MAPK9, MAPK8, MAPK10, MAPK13, MAPK14, MAPK12, MAPK11)
- GNAI2 group -| CACNA1A/CACNA1B; ADCY1 group (ADCY1, ADCY2, ADCY3, ADCY4, ADCY5, ADCY6, ADCY7, ADCY8, ADCY9)
- Anandamide -> CNR1
- ADCY1 group -> 3',5'-Cyclic AMP
- 3',5'-Cyclic AMP -> PRKACB/PRKACA
- 2-Arachidonoylglycerol is linked to CNR1 (relation type not given)
- CNR1 is linked to GNAI2 group (relation type not given)
- GNAI2 group is linked to ADCY1 group (relation type not given)
- ADCY1 group is linked to 3',5'-Cyclic AMP (relation type not given)
- 3',5'-Cyclic AMP is linked to PRKACB/PRKACA (relation type not given)
- PRKACB/PRKACA -| NDUFV1 group (NDUFV1, NDUFV2, NDUFV3, NDUFA1, NDUFA2, NDUFA3, COXFA4L2, COXFA4, NDUFA5, NDUFA6, NDUFA7, NDUFA8, NDUFA9, NDUFA10, NDUFAB1, NDUFA11, NDUFA12, NDUFA13, NDUFB1, NDUFB2, NDUFB3, NDUFB4, NDUFB5, NDUFB6, NDUFB7, NDUFB8, NDUFB9, NDUFB11, NDUFS1, NDUFS2, NDUFS3, NDUFS4, NDUFS5, NDUFS6, NDUFS7, NDUFS8, NDUFC1, NDUFC2, 110571899 [NDUFA1], 110572549 [NDUFA1], 110582412 [NDUFA1], 110584754 [NDUFA1], 110592684 [NDUFA1], 110591967 [NDUFA2], 110570654 [NDUFA3], 110579713 [NDUFA3], 110582963 [NDUFA3], 110586292 [NDUFA3], 110593497 [NDUFA3], 110575375 [NDUFA4], 110577241 [NDUFA4], 110581310 [NDUFA4], 110581959 [NDUFA4], 110582576 [NDUFA4], 110586505 [NDUFA4], 110588141 [NDUFA4], 110589627 [NDUFA4], 110583500 [NDUFA5], 110591111 [NDUFA5], 110584080 [NDUFA8], 110590930 [NDUFA8], 110586873 [NDUFA12], 123323387 [NDUFB1], 123323596 [NDUFB1], 123324034 [NDUFB1], 123324583 [NDUFB1], 123324840 [NDUFB1], 123325710 [NDUFB1], 110592724 [NDUFB4], 110584316 [NDUFB9], 110587978 [NDUFB10], 123323649 [NDUFB10], 110570042 [NDUFS4], 110580048 [NDUFS4], 110586743 [NDUFS5], 110591634 [NDUFS5], 110570505 [NDUFC1], 110572508 [NDUFC1], 110589489 [NDUFC1])
- Anandamide is linked to CNR1 (relation type not given)

Genes
- MGLL (110585123): monoglyceride lipase isoform X1 [K01054; EC 3.1.1.23]
- PRKCA (110570410): protein kinase C alpha type [K02677; EC 2.7.11.13]
- NDUFS1 (110591803): NADH-ubiquinone oxidoreductase 75 kDa subunit, mitochondrial isoform X1 [K03934; EC 7.1.1.2]
- NDUFS2 (110573390): NADH dehydrogenase [ubiquinone] iron-sulfur protein 2, mitochondrial isoform X1 [K03935; EC 7.1.1.2]
- NDUFS3 (110576300): NADH dehydrogenase [ubiquinone] iron-sulfur protein 3, mitochondrial [K03936; EC 7.1.1.2]
- 110570042: NADH dehydrogenase (ubiquinone) Fe-S protein 4 [K03937]
- 110580048: NADH dehydrogenase (ubiquinone) Fe-S protein 4 [K03937]
- NDUFS4 (110586598): NADH dehydrogenase [ubiquinone] iron-sulfur protein 4, mitochondrial [K03937]
- NDUFS5 (110574926): NADH dehydrogenase [ubiquinone] iron-sulfur protein 5 isoform X1 [K03938]
- 110586743: NADH dehydrogenase (ubiquinone) Fe-S protein 5 [K03938]
- 110591634: NADH dehydrogenase (ubiquinone) Fe-S protein 5 [K03938]
- NDUFS6 (110577698): NADH dehydrogenase [ubiquinone] iron-sulfur protein 6, mitochondrial [K03939]
- NDUFS7 (110593830): NADH dehydrogenase [ubiquinone] iron-sulfur protein 7, mitochondrial isoform X1 [K03940; EC 7.1.1.2]
- NDUFS8 (110576057): NADH dehydrogenase [ubiquinone] iron-sulfur protein 8, mitochondrial [K03941; EC 7.1.1.2]
- NDUFV1 (110576051): NADH dehydrogenase [ubiquinone] flavoprotein 1, mitochondrial isoform X1 [K03942; EC 7.1.1.2]
- NDUFV2 (110579816): NADH dehydrogenase [ubiquinone] flavoprotein 2, mitochondrial [K03943; EC 7.1.1.2]
- NDUFV3 (110571047): NADH dehydrogenase [ubiquinone] flavoprotein 3, mitochondrial isoform X1 [K03944]
- 110571899: NADH dehydrogenase (ubiquinone) 1 alpha subcomplex subunit 1 [K03945]
- 110572549: NADH dehydrogenase (ubiquinone) 1 alpha subcomplex subunit 1 [K03945]
- NDUFA1 (110576912): NADH dehydrogenase [ubiquinone] 1 alpha subcomplex subunit 1 [K03945]
- 110582412: NADH dehydrogenase (ubiquinone) 1 alpha subcomplex subunit 1 [K03945]
- 110584754: NADH dehydrogenase (ubiquinone) 1 alpha subcomplex subunit 1 [K03945]
- 110592684: NADH dehydrogenase (ubiquinone) 1 alpha subcomplex subunit 1 [K03945]
- NDUFA2 (110591153): NADH dehydrogenase [ubiquinone] 1 alpha subcomplex subunit 2 [K03946]
- 110591967: NADH dehydrogenase (ubiquinone) 1 alpha subcomplex subunit 2 [K03946]
- 110570654: NADH dehydrogenase (ubiquinone) 1 alpha subcomplex subunit 3 [K03947]
- NDUFA3 (110573770): NADH dehydrogenase [ubiquinone] 1 alpha subcomplex subunit 3 [K03947]
- 110579713: NADH dehydrogenase (ubiquinone) 1 alpha subcomplex subunit 3 [K03947]
- 110582963: NADH dehydrogenase (ubiquinone) 1 alpha subcomplex subunit 3 [K03947]
- 110586292: NADH dehydrogenase (ubiquinone) 1 alpha subcomplex subunit 3 [K03947]
- 110593497: NADH dehydrogenase (ubiquinone) 1 alpha subcomplex subunit 3 [K03947]
- 110575375: NADH dehydrogenase (ubiquinone) 1 alpha subcomplex subunit 4 [K03948]
- 110577241: NADH dehydrogenase (ubiquinone) 1 alpha subcomplex subunit 4 [K03948]
- COXFA4L2 (110577843): NADH dehydrogenase [ubiquinone] 1 alpha subcomplex subunit 4-like 2 [K03948]
- COXFA4 (110579997): cytochrome c oxidase subunit NDUFA4 [K03948]
- 110581310: NADH dehydrogenase (ubiquinone) 1 alpha subcomplex subunit 4 [K03948]
- 110581959: NADH dehydrogenase (ubiquinone) 1 alpha subcomplex subunit 4 [K03948]
- 110582576: NADH dehydrogenase (ubiquinone) 1 alpha subcomplex subunit 4 [K03948]
- 110586505: NADH dehydrogenase (ubiquinone) 1 alpha subcomplex subunit 4 [K03948]
- 110588141: NADH dehydrogenase (ubiquinone) 1 alpha subcomplex subunit 4 [K03948]
- 110589627: NADH dehydrogenase (ubiquinone) 1 alpha subcomplex subunit 4 [K03948]
- 110583500: NADH dehydrogenase (ubiquinone) 1 alpha subcomplex subunit 5 [K03949]
- NDUFA5 (110588918): NADH dehydrogenase [ubiquinone] 1 alpha subcomplex subunit 5 isoform X1 [K03949]
- 110591111: NADH dehydrogenase (ubiquinone) 1 alpha subcomplex subunit 5 [K03949]
- NDUFA6 (110578245): NADH dehydrogenase [ubiquinone] 1 alpha subcomplex subunit 6 [K03950]
- NDUFA7 (110593707): NADH dehydrogenase [ubiquinone] 1 alpha subcomplex subunit 7 isoform X2 [K03951]
- NDUFA8 (110581447): NADH dehydrogenase [ubiquinone] 1 alpha subcomplex subunit 8 [K03952]
- 110584080: NADH dehydrogenase (ubiquinone) 1 alpha subcomplex subunit 8 [K03952]
- 110590930: NADH dehydrogenase (ubiquinone) 1 alpha subcomplex subunit 8 [K03952]
- NDUFA9 (110580751): NADH dehydrogenase [ubiquinone] 1 alpha subcomplex subunit 9, mitochondrial [K03953]
- NDUFA10 (110570906): NADH dehydrogenase [ubiquinone] 1 alpha subcomplex subunit 10, mitochondrial [K03954]
- NDUFAB1 (110577521): acyl carrier protein, mitochondrial [K03955]
- NDUFA11 (110593925): NADH dehydrogenase [ubiquinone] 1 alpha subcomplex subunit 11 [K03956]
- NDUFB1 (110571749): NADH dehydrogenase [ubiquinone] 1 beta subcomplex subunit 1 [K03957]
- 123323387: NADH dehydrogenase (ubiquinone) 1 beta subcomplex subunit 1 [K03957]
- 123323596: NADH dehydrogenase (ubiquinone) 1 beta subcomplex subunit 1 [K03957]
- 123324034: NADH dehydrogenase (ubiquinone) 1 beta subcomplex subunit 1 [K03957]
- 123324583: NADH dehydrogenase (ubiquinone) 1 beta subcomplex subunit 1 [K03957]
- 123324840: NADH dehydrogenase (ubiquinone) 1 beta subcomplex subunit 1 [K03957]
- 123325710: NADH dehydrogenase (ubiquinone) 1 beta subcomplex subunit 1 [K03957]
- NDUFB2 (110582840): NADH dehydrogenase [ubiquinone] 1 beta subcomplex subunit 2, mitochondrial [K03958]
- NDUFB3 (110591923): NADH dehydrogenase [ubiquinone] 1 beta subcomplex subunit 3 [K03959]
- NDUFB4 (110582519): NADH dehydrogenase [ubiquinone] 1 beta subcomplex subunit 4 [K03960]
- 110592724: NADH dehydrogenase (ubiquinone) 1 beta subcomplex subunit 4 [K03960]
- NDUFB5 (110582472): NADH dehydrogenase [ubiquinone] 1 beta subcomplex subunit 5, mitochondrial isoform X1 [K03961]
- NDUFB6 (110581859): NADH dehydrogenase [ubiquinone] 1 beta subcomplex subunit 6 isoform X1 [K03962]
- NDUFB7 (110593783): NADH dehydrogenase [ubiquinone] 1 beta subcomplex subunit 7 [K03963]
- NDUFB8 (110589289): NADH dehydrogenase [ubiquinone] 1 beta subcomplex subunit 8, mitochondrial isoform X1 [K03964]
- NDUFB9 (110579240): NADH dehydrogenase [ubiquinone] 1 beta subcomplex subunit 9 isoform X1 [K03965]
- 110584316: NADH dehydrogenase (ubiquinone) 1 beta subcomplex subunit 9 [K03965]
- 110587978: NADH dehydrogenase (ubiquinone) 1 beta subcomplex subunit 10 [K03966]
- 123323649: NADH dehydrogenase (ubiquinone) 1 beta subcomplex subunit 10 [K03966]
- 110570505: NADH dehydrogenase (ubiquinone) 1 subunit C1 [K03967]
- NDUFC1 (110571228): NADH dehydrogenase [ubiquinone] 1 subunit C1, mitochondrial [K03967]
- 110572508: NADH dehydrogenase (ubiquinone) 1 subunit C1 [K03967]
- 110589489: NADH dehydrogenase (ubiquinone) 1 subunit C1 [K03967]
- NDUFC2 (110593480): NADH dehydrogenase [ubiquinone] 1 subunit C2 isoform X1 [K03968]
- CNR1 (110583442): cannabinoid receptor 1 isoform X1 [K04277]
- CACNA1A (110593832): voltage-dependent P/Q-type calcium channel subunit alpha-1A [K04344]
- PRKACB (110580659): cAMP-dependent protein kinase catalytic subunit beta [K04345; EC 2.7.11.11]
- PRKACA (110594123): cAMP-dependent protein kinase catalytic subunit alpha isoform X1 [K04345; EC 2.7.11.11]
- GNG12 (110571845): guanine nucleotide-binding protein G(I)/G(S)/G(O) subunit gamma-12 [K04347]
- 110587626: guanine nucleotide-binding protein G(I)\/G(S)\/G(O) subunit gamma-12-like [K04347]
- 110588681: guanine nucleotide-binding protein G(I)\/G(S)\/G(O) subunit gamma-12-like [K04347]
- MAPK1 (110578336): mitogen-activated protein kinase 1 isoform X1 [K04371; EC 2.7.11.24]
- MAPK3 (110589825): mitogen-activated protein kinase 3 [K04371; EC 2.7.11.24]
- MAPK9 (110580283): LOW QUALITY PROTEIN: mitogen-activated protein kinase 9 [K04440; EC 2.7.11.24]
- MAPK8 (110589690): mitogen-activated protein kinase 8 isoform X1 [K04440; EC 2.7.11.24]
- MAPK10 (110591392): mitogen-activated protein kinase 10 isoform X1 [K04440; EC 2.7.11.24]
- MAPK13 (110575614): mitogen-activated protein kinase 13 isoform X1 [K04441; EC 2.7.11.24]
- MAPK14 (110575674): mitogen-activated protein kinase 14 isoform X1 [K04441; EC 2.7.11.24]
- MAPK12 (110578302): mitogen-activated protein kinase 12 isoform X1 [K04441; EC 2.7.11.24]
- MAPK11 (110578303): mitogen-activated protein kinase 11 isoform X1 [K04441; EC 2.7.11.24]
- GNAO1 (110594277): guanine nucleotide-binding protein G(o) subunit alpha isoform X1 [K04534]
- GNB1 (110575102): guanine nucleotide-binding protein G(I)/G(S)/G(T) subunit beta-1 [K04536]
- GNB2 (110571879): guanine nucleotide-binding protein G(I)/G(S)/G(T) subunit beta-2 [K04537]
- GNB4 (110582429): guanine nucleotide-binding protein subunit beta-4 [K04538]
- GNB5 (110583964): guanine nucleotide-binding protein subunit beta-5 [K04539]
- GNG3 (110575905): guanine nucleotide-binding protein G(I)/G(S)/G(O) subunit gamma-3 [K04540]
- GNG4 (110586041): guanine nucleotide-binding protein G(I)/G(S)/G(O) subunit gamma-4 [K04541]
- 110575312: guanine nucleotide-binding protein G(I)/G(S)/G(O) subunit gamma-5-like [K04542]
- GNG5 (110580660): guanine nucleotide-binding protein G(I)/G(S)/G(O) subunit gamma-5 [K04542]
- 110590844: guanine nucleotide-binding protein G(I)/G(S)/G(O) subunit gamma-5-like [K04542]
- GNG7 (110593950): guanine nucleotide-binding protein G(I)/G(S)/G(O) subunit gamma-7 [K04543]
- GNG8 (110572795): guanine nucleotide-binding protein G(I)/G(S)/G(O) subunit gamma-8 [K04544]
- GNG10 (110581444): guanine nucleotide-binding protein G(I)/G(S)/G(O) subunit gamma-10 [K04545]
- 110582181: guanine nucleotide-binding protein G(I)/G(S)/G(O) subunit gamma-10-like [K04545]
- 110588574: guanine nucleotide-binding protein G(I)/G(S)/G(O) subunit gamma-10-like [K04545]
- GNG11 (110580003): guanine nucleotide-binding protein G(I)/G(S)/G(O) subunit gamma-11 [K04546]
- 110583870: guanine nucleotide-binding protein G(I)/G(S)/G(O) subunit gamma-11-like [K04546]
- 110588033: guanine nucleotide-binding protein G(I)/G(S)/G(O) subunit gamma-13 [K04547]
- 123323680: guanine nucleotide-binding protein G(I)/G(S)/G(O) subunit gamma-13 [K04547]
- GNGT1 (110579839): guanine nucleotide-binding protein G(T) subunit gamma-T1 [K04548]
- GNGT2 (110592985): guanine nucleotide-binding protein G(I)/G(S)/G(O) subunit gamma-T2 isoform X1 [K04549]
- GRM1 (110583350): metabotropic glutamate receptor 1 isoform X1 [K04603]
- GRM5 (110571020): metabotropic glutamate receptor 5 [K04604]
- GNAI2 (110577535): guanine nucleotide-binding protein G(i) subunit alpha-2 [K04630]
- GNAI1 (110579950): guanine nucleotide-binding protein G(i) subunit alpha-1 isoform X1 [K04630]
- GNAI3 (110580654): guanine nucleotide-binding protein G(i) subunit alpha-3 [K04630]
- 110579709: guanine nucleotide-binding protein G(q) subunit alpha [K04634]
- CACNA1B (110581302): voltage-dependent N-type calcium channel subunit alpha-1B [K04849]
- CACNA1C (110581023): voltage-dependent L-type calcium channel subunit alpha-1C isoform X1 [K04850]
- CACNA1D (110584803): voltage-dependent L-type calcium channel subunit alpha-1D isoform X1 [K04851]
- CACNA1F (110570742): voltage-dependent L-type calcium channel subunit alpha-1F isoform X1 [K04853]
- CACNA1S (110573862): voltage-dependent L-type calcium channel subunit alpha-1S [K04857]
- ITPR1 (110584934): inositol 1,4,5-trisphosphate receptor type 1 isoform X1 [K04958]
- ITPR2 (110580957): inositol 1,4,5-trisphosphate receptor type 2 [K04959]
- ITPR3 (110575641): inositol 1,4,5-trisphosphate receptor type 3 isoform X1 [K04960]
- KCNJ3 (110592197): LOW QUALITY PROTEIN: G protein-activated inward rectifier potassium channel 1 [K04997]
- KCNJ5 (110586297): G protein-activated inward rectifier potassium channel 4 [K04999]
- KCNJ6 (110569994): G protein-activated inward rectifier potassium channel 2 [K05000]
- KCNJ9 (110573417): G protein-activated inward rectifier potassium channel 3 [K05002]
- GABRA5 (110572227): gamma-aminobutyric acid receptor subunit alpha-5 [K05175]
- GABRA3 (110574742): gamma-aminobutyric acid receptor subunit alpha-3 [K05175]
- GABRA6 (110587814): gamma-aminobutyric acid receptor subunit alpha-6 [K05175]
- GABRA1 (110587825): gamma-aminobutyric acid receptor subunit alpha-1 [K05175]
- GABRA2 (110590812): gamma-aminobutyric acid receptor subunit alpha-2 isoform X1 [K05175]
- GABRA4 (110590820): gamma-aminobutyric acid receptor subunit alpha-4 isoform X1 [K05175]
- GABRB3 (110572230): gamma-aminobutyric acid receptor subunit beta-3 isoform X1 [K05181]
- GABRB2 (110587790): gamma-aminobutyric acid receptor subunit beta-2 isoform X1 [K05181]
- GABRB1 (110590825): gamma-aminobutyric acid receptor subunit beta-1 isoform X1 [K05181]
- GABRD (110574608): gamma-aminobutyric acid receptor subunit delta [K05184]
- GABRE (110574731): gamma-aminobutyric acid receptor subunit epsilon [K05185]
- GABRG3 (110572226): gamma-aminobutyric acid receptor subunit gamma-3 [K05186]
- GABRG2 (110587836): gamma-aminobutyric acid receptor subunit gamma-2 isoform X1 [K05186]
- GABRG1 (110590828): gamma-aminobutyric acid receptor subunit gamma-1 [K05186]
- GABRP (110590421): gamma-aminobutyric acid receptor subunit pi [K05189]
- GABRR3 (110578428): LOW QUALITY PROTEIN: gamma-aminobutyric acid receptor subunit rho-3 [K05190]
- GABRR2 (110583356): gamma-aminobutyric acid receptor subunit rho-2 [K05190]
- GABRR1 (110583387): gamma-aminobutyric acid receptor subunit rho-1 isoform X1 [K05190]
- GABRQ (110574811): gamma-aminobutyric acid receptor subunit theta [K05192]
- GRIA1 (110586957): glutamate receptor 1 isoform X1 [K05197]
- GRIA2 (110588667): glutamate receptor 2 isoform X1 [K05198]
- GRIA3 (110576799): glutamate receptor 3 [K05199]
- GRIA4 (110586363): glutamate receptor 4 isoform X1 [K05200]
- PLCB3 (110575943): 1-phosphatidylinositol 4,5-bisphosphate phosphodiesterase beta-3 isoform X1 [K05858; EC 3.1.4.11]
- PLCB1 (110579316): 1-phosphatidylinositol 4,5-bisphosphate phosphodiesterase beta-1 [K05858; EC 3.1.4.11]
- PLCB4 (110579349): 1-phosphatidylinositol 4,5-bisphosphate phosphodiesterase beta-4 isoform X1 [K05858; EC 3.1.4.11]
- PLCB2 (110585213): 1-phosphatidylinositol 4,5-bisphosphate phosphodiesterase beta-2 isoform X1 [K05858; EC 3.1.4.11]
- GNB3 (110581074): guanine nucleotide-binding protein G(I)/G(S)/G(T) subunit beta-3 [K07825]
- GNG2 (110590624): guanine nucleotide-binding protein G(I)/G(S)/G(O) subunit gamma-2 [K07826]
- ADCY1 (110592662): adenylate cyclase type 1 [K08041; EC 4.6.1.1]
- ADCY2 (110591563): adenylate cyclase type 2 [K08042; EC 4.6.1.1]
- ADCY3 (110587205): adenylate cyclase type 3 isoform X1 [K08043; EC 4.6.1.1]
- ADCY4 (110585498): adenylate cyclase type 4 [K08044; EC 4.6.1.1]
- ADCY5 (110582647): adenylate cyclase type 5 [K08045; EC 4.6.1.1]
- ADCY6 (110593651): adenylate cyclase type 6 [K08046; EC 4.6.1.1]
- ADCY7 (110593510): adenylate cyclase type 7 [K08047; EC 4.6.1.1]
- ADCY8 (110578940): adenylate cyclase type 8 [K08048; EC 4.6.1.1]
- ADCY9 (110588085): adenylate cyclase type 9 [K08049; EC 4.6.1.1]
- NDUFB11 (110571484): NADH dehydrogenase [ubiquinone] 1 beta subcomplex subunit 11, mitochondrial [K11351]
- NDUFA12 (110578015): NADH dehydrogenase [ubiquinone] 1 alpha subcomplex subunit 12 [K11352]
- 110586873: NADH dehydrogenase (ubiquinone) 1 alpha subcomplex subunit 12 [K11352]
- NDUFA13 (110574391): NADH dehydrogenase [ubiquinone] 1 alpha subcomplex subunit 13 [K11353]
- PTGS2 (110573976): prostaglandin G/H synthase 2 [K11987; EC 1.14.99.1]
- SLC17A7 (110572871): MFS transporter, ACS family, solute carrier family 17 (sodium-dependent inorganic phosphate cotransporter), member 6/7/8 [K12302]
- SLC17A6 (110576646): MFS transporter, ACS family, solute carrier family 17 (sodium-dependent inorganic phosphate cotransporter), member 6/7/8 [K12302]
- SLC17A8 (110578038): MFS transporter, ACS family, solute carrier family 17 (sodium-dependent inorganic phosphate cotransporter), member 6/7/8 [K12302]
- ABHD6 (110584760): abhydrolase domain-containing protein 6 [K13700; EC 3.1.1.23]
- DAGLB (110571994): sn1-specific diacylglycerol lipase [K13806; EC 3.1.1.116]
- DAGLA (110575884): sn1-specific diacylglycerol lipase [K13806; EC 3.1.1.116]
- NAPEPLD (110580093): N-acyl-phosphatidylethanolamine-hydrolysing phospholipase D [K13985; EC 3.1.4.54]
- SLC32A1 (110579560): vesicular inhibitory amino acid transporter [K15015]
- RIMS1 (110583592): regulating synaptic membrane exocytosis protein 1 [K15291]
- FAAH (110575018): fatty acid amide hydrolase [K15528; EC 3.5.1.99]
- 110575448: fatty acid amide hydrolase [K15528; EC 3.5.1.99]
- PRKCB (110577506): protein kinase C beta type [K19662; EC 2.7.11.13]
- PRKCG (110573626): protein kinase C gamma type [K19663; EC 2.7.11.13]
